Pantothenate and CoA biosynthesis - Sitophilus oryzae (rice weevil)
KEGG pathway soy00770
Organism: Sitophilus oryzae (rice weevil) (Eukaryotes > Animals > Insects > Coleoptera)
Derived from the reference map by orthology, which does not show that the pathway is active here.
Class: Metabolism > Metabolism of cofactors and vitamins

Coenzyme A biosynthesis, pantothenate => CoA (module M00120, complete in this genome):
(1) Pantothenate => D-4'-Phosphopantothenate. ATP + Pantothenate <=> ADP + D-4'-Phosphopantothenate (R03018, EC 2.7.1.33). Catalysed by type II pantothenate kinase: fbl (115876979), 115878679.
(2) D-4'-Phosphopantothenate => (R)-4'-Phosphopantothenoyl-L-cysteine. ATP + D-4'-Phosphopantothenate + L-Cysteine <=> AMP + Diphosphate + (R)-4'-Phosphopantothenoyl-L-cysteine (R04230, EC 6.3.2.51). Catalysed by phosphopantothenate---cysteine ligase (ATP): 115891324.
(3) (R)-4'-Phosphopantothenoyl-L-cysteine => Pantetheine 4'-phosphate. (R)-4'-Phosphopantothenoyl-L-cysteine <=> Pantetheine 4'-phosphate + CO2 (R03269, EC 4.1.1.36). Catalysed by phosphopantothenoylcysteine decarboxylase: 115883809.
(4) Pantetheine 4'-phosphate <=> Dephospho-CoA. ATP + Pantetheine 4'-phosphate <=> Diphosphate + Dephospho-CoA (R03035, EC 2.7.7.3). Catalysed by phosphopantetheine adenylyltransferase / dephospho-CoA kinase: 115879322.
(5) Dephospho-CoA => CoA. ATP + Dephospho-CoA <=> ADP + CoA (R00130, EC 2.7.1.24). Catalysed by phosphopantetheine adenylyltransferase / dephospho-CoA kinase: 115879322.

Pyrimidine degradation, uracil => beta-alanine, thymine => 3-aminoisobutanoate (module M00046, complete in this genome):
(1) Uracil <=> 5,6-Dihydrouracil. 5,6-Dihydrouracil + NADP+ <=> Uracil + NADPH + H+ (R00978, EC 1.3.1.2). Catalysed by dihydropyrimidine dehydrogenase (NADP+): su(r) (115884525).
(2) 5,6-Dihydrouracil => 3-Ureidopropionate. 5,6-Dihydrouracil + H2O <=> 3-Ureidopropionate (R02269, EC 3.5.2.2). Catalysed by dihydropyrimidinase: CRMP (115882415).
(3) 3-Ureidopropionate => beta-Alanine. 3-Ureidopropionate + H2O <=> beta-Alanine + CO2 + Ammonia (R00905, EC 3.5.1.6). Catalysed by beta-ureidopropionase: 115877112.
(4) New starting compound: Thymine => (R)-5,6-Dihydrothymine. (R)-5,6-Dihydrothymine + NADP+ <=> Thymine + NADPH + H+ (R01415, EC 1.3.1.2). Catalysed by dihydropyrimidine dehydrogenase (NADP+): su(r).
(5) (R)-5,6-Dihydrothymine => (R)-3-Ureidoisobutyrate. (R)-5,6-Dihydrothymine + H2O <=> (R)-3-Ureidoisobutyrate (R03055, EC 3.5.2.2). Catalysed by dihydropyrimidinase: CRMP.
(6) (R)-3-Ureidoisobutyrate => (R)-3-Amino-2-methylpropanoate. (R)-3-Ureidoisobutyrate + H2O <=> (R)-3-Amino-2-methylpropanoate + CO2 + Ammonia (R04666, EC 3.5.1.6). Catalysed by beta-ureidopropionase: 115877112.

Further reactions:
L-Valine <=> 3-Methyl-2-oxobutanoic acid. L-Valine + 2-Oxoglutarate <=> 3-Methyl-2-oxobutanoic acid + L-Glutamate (R01214, EC 2.6.1.42). Catalysed by branched-chain amino acid aminotransferase: Bcat (115891125).
L-Aspartate => beta-Alanine. L-Aspartate <=> beta-Alanine + CO2 (R00489, EC 4.1.1.11). Catalysed by sulfinoalanine decarboxylase / aspartate 1-decarboxylase: b (115880412), 115889323.
3-Aminopropanal => beta-Alanine. 3-Aminopropanal + NAD+ + H2O <=> beta-Alanine + NADH + H+ (R00904, EC 1.2.1.3). Catalysed by aldehyde dehydrogenase (NAD+): 115882648, 115884540, 115888814.
Pantetheine => Pantetheine 4'-phosphate. ATP + Pantetheine <=> ADP + Pantetheine 4'-phosphate (R02971, EC 2.7.1.33). Catalysed by type II pantothenate kinase: fbl, 115878679.
N-((R)-Pantothenoyl)-L-cysteine => (R)-4'-Phosphopantothenoyl-L-cysteine. ATP + N-((R)-Pantothenoyl)-L-cysteine <=> ADP + (R)-4'-Phosphopantothenoyl-L-cysteine (R04391, EC 2.7.1.33). Catalysed by type II pantothenate kinase: fbl, 115878679.

Modules complete in this genome:
Pyrimidine degradation, uracil => beta-alanine, thymine => 3-aminoisobutanoate (M00046)
Coenzyme A biosynthesis, pantothenate => CoA (M00120)
